# Polycomb repressive complex - Gracilinanus agilis (agile gracile opossum)
KEGG pathway gas03083
Organism: Gracilinanus agilis (agile gracile opossum) (Eukaryotes > Animals > Mammals > Didelphimorphia)
Derived from the reference map by orthology, which does not show that the pathway is active here.
Class: Genetic Information Processing > Chromosome

Genes
* SKP1 (123235711): S-phase kinase-associated protein 1 [K03094]
* 123251960: S-phase kinase-associated protein 1 [K03094]
* CSNK2B (123245101): casein kinase II subunit beta [K03115]
* MAX (123237731): protein max isoform X1 [K04453]
* CREBBP (123231726): CREB-binding protein [K04498; EC 2.3.1.48]
* EP300 (123250301): histone acetyltransferase p300 [K04498; EC 2.3.1.48]
* TFDP1 (123242608): transcription factor Dp-1 isoform X1 [K04683]
* HDAC1 (123240434): histone deacetylase 1 [K06067; EC 3.5.1.98]
* HDAC2 (123247757): histone deacetylase 2 [K06067; EC 3.5.1.98]
* 123256336: LOW QUALITY PROTEIN: histone deacetylase 1-like [K06067; EC 3.5.1.98]
* UBE2D1 (123233047): ubiquitin-conjugating enzyme E2 D1 [K06689; EC 2.3.2.23]
* 123236708: ubiquitin-conjugating enzyme E2 D4 isoform X1 [K06689; EC 2.3.2.23]
* UBE2D3 (123253017): ubiquitin-conjugating enzyme E2 D3 isoform X1 [K06689; EC 2.3.2.23]
* 123253440: LOW QUALITY PROTEIN: ubiquitin-conjugating enzyme E2 3-like [K06689; EC 2.3.2.23]
* 123253444: LOW QUALITY PROTEIN: ubiquitin-conjugating enzyme E2 3-like [K06689; EC 2.3.2.23]
* BAP1 (123245329): ubiquitin carboxyl-terminal hydrolase BAP1 [K08588; EC 3.4.19.12]
* FOXK2 (123246267): forkhead box protein K [K09404]
* FOXK1 (123249664): forkhead box protein K [K09404]
* OGT (123254149): UDP-N-acetylglucosamine--peptide N-acetylglucosaminyltransferase 110 kDa subunit [K09667; EC 2.4.1.255]
* KDM2A (123251245): lysine-specific demethylase 2A [K10276; EC 1.14.11.27]
* 123255833: lysine-specific demethylase 2A-like [K10276; EC 1.14.11.27]
* 123256857: lysine-specific demethylase 2B-like [K10276; EC 1.14.11.27]
* RING1 (123243664): E3 ubiquitin-protein ligase RING1 [K10695; EC 2.3.2.27]
* RNF2 (123244214): E3 ubiquitin-protein ligase RING2 [K10695; EC 2.3.2.27]
* RBBP4 (123240431): histone-binding protein RBBP4 isoform X1 [K10752]
* EZH2 (123249372): histone-lysine N-methyltransferase EZH2 [K11430; EC 2.1.1.356]
* CBX4 (123255903): E3 SUMO-protein ligase CBX4 [K11452; EC 2.3.2.-]
* CBX6 (123249089): chromobox protein 6 [K11453]
* CBX7 (123250076): chromobox protein 7 [K11454]
* CBX8 (123244709): chromobox protein 8 [K11455]
* PHC1 (123250033): polyhomeotic-like protein 1 [K11456]
* PHC2 (123240419): polyhomeotic-like protein 2 [K11457]
* PHC3 (123242056): polyhomeotic-like protein 3 [K11458]
* 123248750: polycomb group RING finger protein 4 [K11459]
* PCGF2 (123244415): polycomb group RING finger protein 2 [K11460]
* SCMH1 (123240425): polycomb protein SCMH1 [K11461]
* EED (123238804): polycomb protein EED [K11462]
* SUZ12 (123246787): polycomb protein SUZ12 [K11463]
* SCML2 (123239669): sex comb on midleg-like protein 2 [K11465]
* PHF1 (123248001): PHD finger protein 1 [K11467]
* YAF2 (123250324): YY1-associated factor 2 [K11468]
* RYBP (123247049): RING1 and YY1-binding protein [K11469]
* PCGF6 (123238150): polycomb group RING finger protein 6 [K11470]
* ASXL3 (123231729): additional sex combs-like protein [K11471]
* ASXL1 (123233732): additional sex combs-like protein [K11471]
* ASXL2 (123237093): additional sex combs-like protein [K11471]
* JARID2 (123240209): protein Jumonji [K11478]
* AURKB (123245037): aurora kinase B [K11479; EC 2.7.11.1]
* MTF2 (123243856): metal regulatory transcription factor 2 [K11485]
* PHF19 (123233713): PHD finger protein 19 [K11486]
* PCGF1 (123251538): polycomb group RING finger protein 1 [K11487]
* PCGF3 (123252980): polycomb group RING finger protein 3 [K11488]
* PCGF5 (123238212): polycomb group RING finger protein 5 [K11489]
* CBX3 (123248513): chromobox protein homolog 3 [K11586]
* RBBP7 (123242532): histone-binding protein RBBP7 [K11659]
* DCAF7 (123248032): DDB1- and CUL4-associated factor 7 [K11805]
* 123253694: DDB1- and CUL4-associated factor 7 [K11805]
* USP7 (123232903): ubiquitin carboxyl-terminal hydrolase 7 [K11838; EC 3.4.19.12]
* USP16 (123242487): ubiquitin carboxyl-terminal hydrolase 16 isoform X1 [K11844; EC 3.4.19.12]
* USP45 (123247635): ubiquitin carboxyl-terminal hydrolase 45 [K11844; EC 3.4.19.12]
* TEX10 (123231952): pre-rRNA-processing protein IPI1 [K14827]
* HCFC1 (123253755): host cell factor 1 [K14966]
* 123253805: host cell factor 1 [K14966]
* EZH1 (123247838): histone-lysine N-methyltransferase EZH1 isoform X1 [K17451; EC 2.1.1.356]
* 123247100: LOW QUALITY PROTEIN: zinc finger protein AEBP2-like [K17452]
* AEBP2 (123250693): zinc finger protein AEBP2 isoform X1 [K17452]
* AUTS2 (123246828): autism susceptibility gene 2 protein [K23214]
* BCOR (123242428): bcl-6 corepressor [K23215]
* MBD5 (123242269): methyl-CpG-binding domain protein 5 [K23219]
* MGA (123237903): MAX gene-associated protein [K23399]
* BCORL1 (123253391): BCL-6 corepressor-like protein 1 [K26199]
* FBRS (123233663): fibrosin-1 [K26253]
* FBRSL1 (123244531): fibrosin-1-like protein [K26254]
* EPOP (123245074): elongin BC and Polycomb repressive complex 2-associated protein [K26259]
* LCOR (123238242): ligand-dependent corepressor [K26260]
* SFMBT1 (123244319): scm-like with four MBT domains protein [K26269]
* SFMBT2 (123250542): scm-like with four MBT domains protein [K26269]
* MBD6 (123250200): methyl-CpG-binding domain protein 6 [K26585]
